Organism: Oryza alta
Source: MapMan bin assignment (PLAZA 5.0)

Genes assigned to this bin (4):
GWHGAZTO049808, GWHGAZTO066123, GWHGAZTO077742, GWHGAZTO096387

MapMan bin: RNA biosynthesis > RNA polymerase II-dependent transcription > transcription co-activation > MEDIATOR complex > tail module > component MED15
Identifier: 15.3.4.4.3.5
Parent bin: RNA biosynthesis > RNA polymerase II-dependent transcription > transcription co-activation > MEDIATOR complex > tail module
